A KEGG organism pathway
Organism: Demequina capsici (Prokaryotes > Bacteria > Actinomycetota > Demequina)
The steps and any description are KEGG's general ones. This genome's genes are matched to them by orthology.

[Genes]
RN607_09350: ATP-dependent helicase [K03657; EC 5.6.2.4]
RN607_11185: ATP-dependent DNA helicase UvrD2 [K03657; EC 5.6.2.4]
RN607_11200: ATP-dependent DNA helicase [K03657; EC 5.6.2.4]
pcrA (RN607_11415): (GenBank) DNA helicase PcrA [K03657; EC 5.6.2.4]
xseA (RN607_03015): (GenBank) exodeoxyribonuclease VII large subunit [K03601; EC 3.1.11.6]
RN607_03005: exodeoxyribonuclease VII small subunit [K03602; EC 3.1.11.6]
RN607_04030: single-stranded DNA-binding protein [K03111]
RN607_08160: single-stranded DNA-binding protein [K03111]
RN607_13945: single-stranded DNA-binding protein [K03111]
dnaE (RN607_08350): (GenBank) DNA polymerase III subunit alpha [K02337; EC 2.7.7.7]
dnaN (RN607_14120): (GenBank) DNA polymerase III subunit beta [K02338; EC 2.7.7.7]
RN607_12955: DNA polymerase III subunit gamma and tau [K02343; EC 2.7.7.7]
holA (RN607_04935): (GenBank) DNA polymerase III subunit delta [K02340; EC 2.7.7.7]
RN607_01800: DNA polymerase III subunit delta' [K02341; EC 2.7.7.7]
RN607_06110: DEDD exonuclease domain-containing protein [K02342; EC 2.7.7.7]
RN607_09285: exonuclease domain-containing protein [K02342; EC 2.7.7.7]
RN607_11570: exonuclease domain-containing protein [K02342; EC 2.7.7.7]
ligA (RN607_09960): (GenBank) NAD-dependent DNA ligase LigA [K01972; EC 6.5.1.2]

This pathway is Mismatch repair - Demequina capsici.
KEGG pathway dcp03430
Class: Genetic Information Processing > Replication and repair
